Organism: Oryza alta
Source: MapMan bin assignment (PLAZA 5.0)

Genes assigned to this bin (2):
- GWHGAZTO032605
- GWHGAZTO081641

MapMan bin: Chromatin organisation > post-translational histone modification > histone lysine methylation > histone methylation reader activities > histone H3K9 methylation reader (AGDP1)
Identifier: 12.3.3.9.1
Parent bin: Chromatin organisation > post-translational histone modification > histone lysine methylation > histone methylation reader activities
